Gut microbiome atlas model msp_0142: Sphingolipid metabolism
Organism: Blautia sp. CAG:52 & SG-772 & sp. 2789STDY5834917 (metagenomic species pangenome msp_0142)
5 reactions.
The model file names no subsystems; reactions are grouped by the subsystem or pathway that their identifiers have in BiGG, VMH, KEGG or MetaCyc, so a group may be only a fragment of its pathway.

1. beta-D-Galactosyl-1,4-beta-D-glucosylceramide galactohydrolase, EC 3.2.1.23
   H2O + LacCer → beta D-Galactose + Glucocerebroside  (cytosol)

2. D-Glucosyl-N-acylsphingosine glucohydrolase, EC 3.2.1.45
   H2O + Glucocerebroside → D-Glucose + Ceramide  (cytosol)

3. Sulfatide sulfohydrolase, EC 3.1.6.1, 3.1.6.8
   H2O + Sulfatide → Sulfate + H+ + Cerebroside  (cytosol)

4. beta-D-Galactosyl-1,4-beta-D-glucosylceramide galactohydrolase, EC 3.2.1.23
   H2O + LacCer → Galactose + Glucocerebroside  (cytosol)

5. Digalactosylceramide galactohydrolase, EC 3.2.1.22
   H2O + Digalactosylceramide → Galactose + Cerebroside  (cytosol)